Pantothenate and CoA biosynthesis - Bradyrhizobium icense
KEGG pathway bic00770
Organism: Bradyrhizobium icense (Prokaryotes > Bacteria > Alphaproteobacteria > Bradyrhizobium)
Projected from a reference pathway through KEGG orthologs, so not all of it need apply to this organism.
Class: Metabolism > Metabolism of cofactors and vitamins

## Pantothenate biosynthesis, valine/L-aspartate => pantothenate (module M00119, complete in this genome)
(1) L-Valine <=> 3-Methyl-2-oxobutanoic acid. L-Valine + 2-Oxoglutarate <=> 3-Methyl-2-oxobutanoic acid + L-Glutamate (R01214, EC 2.6.1.42). Catalysed by branched-chain amino acid aminotransferase: LMTR13_33090, LMTR13_33095.
(2) 3-Methyl-2-oxobutanoic acid => 2-Dehydropantoate. 5,10-Methylenetetrahydrofolate + 3-Methyl-2-oxobutanoic acid + H2O <=> Tetrahydrofolate + 2-Dehydropantoate (R01226, EC 2.1.2.11). Catalysed by 3-methyl-2-oxobutanoate hydroxymethyltransferase: LMTR13_07905, LMTR13_22875.
(3) 2-Dehydropantoate <=> (R)-Pantoate. (R)-Pantoate + NADP+ <=> 2-Dehydropantoate + NADPH + H+ (R02472, EC 1.1.1.169). Catalysed by 2-dehydropantoate 2-reductase: LMTR13_01905, LMTR13_01985, LMTR13_13110, LMTR13_21900, LMTR13_38385.
(4) New starting compound: L-Aspartate => beta-Alanine. L-Aspartate <=> beta-Alanine + CO2 (R00489, EC 4.1.1.11). Catalysed by aspartate 1-decarboxylase: LMTR13_27350.
(5) (R)-Pantoate + beta-Alanine => Pantothenate. ATP + (R)-Pantoate + beta-Alanine <=> AMP + Diphosphate + Pantothenate (R02473, EC 6.3.2.1). Catalysed by pantoate--beta-alanine ligase: LMTR13_17710.

## Coenzyme A biosynthesis, pantothenate => CoA (module M00120, complete in this genome)
(1) Pantothenate => D-4'-Phosphopantothenate. ATP + Pantothenate <=> ADP + D-4'-Phosphopantothenate (R03018, EC 2.7.1.33). Catalysed by type I pantothenate kinase: LMTR13_00095.
(2) D-4'-Phosphopantothenate => (R)-4'-Phosphopantothenoyl-L-cysteine. CTP + D-4'-Phosphopantothenate + L-Cysteine <=> CMP + Diphosphate + (R)-4'-Phosphopantothenoyl-L-cysteine (R04231, EC 6.3.2.5). Catalysed by phosphopantothenoylcysteine decarboxylase / phosphopantothenate---cysteine ligase: LMTR13_00660.
(3) (R)-4'-Phosphopantothenoyl-L-cysteine => Pantetheine 4'-phosphate. (R)-4'-Phosphopantothenoyl-L-cysteine <=> Pantetheine 4'-phosphate + CO2 (R03269, EC 4.1.1.36). Catalysed by phosphopantothenoylcysteine decarboxylase / phosphopantothenate---cysteine ligase: LMTR13_00660.
(4) Pantetheine 4'-phosphate <=> Dephospho-CoA. ATP + Pantetheine 4'-phosphate <=> Diphosphate + Dephospho-CoA (R03035, EC 2.7.7.3). Catalysed by pantetheine-phosphate adenylyltransferase: LMTR13_19645.
(5) Dephospho-CoA => CoA. ATP + Dephospho-CoA <=> ADP + CoA (R00130, EC 2.7.1.24). Catalysed by dephospho-CoA kinase: LMTR13_00015.

## Further reactions
* 3-Aminopropanal => beta-Alanine. 3-Aminopropanal + NAD+ + H2O <=> beta-Alanine + NADH + H+ (R00904, EC 1.2.1.3). Catalysed by aldehyde dehydrogenase (NAD+): LMTR13_14030, LMTR13_29060, LMTR13_33760.
* Pantetheine 4'-phosphate <=> Dephospho-CoA. Dephospho-CoA + H2O <=> Pantetheine 4'-phosphate + AMP (R03036, EC 3.6.1.9). Catalysed by nucleoside triphosphate diphosphatase: LMTR13_20395.
* CoA + Apo-[acyl-carrier protein] => Acyl-carrier protein + Adenosine 3',5'-bisphosphate. CoA + Apo-[acyl-carrier protein] <=> Adenosine 3',5'-bisphosphate + Acyl-carrier protein (R01625, EC 2.7.8.7, 2.7.8.-). Catalysed by holo-[acyl-carrier protein] synthase: LMTR13_18100; 4'-phosphopantetheinyl transferase: LMTR13_30705.
* Pyruvate => (S)-2-Acetolactate. (S)-2-Acetolactate + CO2 <=> 2 Pyruvate (R00226, EC 2.2.1.6). Catalysed by acetolactate synthase I/II/III large subunit: LMTR13_04900, LMTR13_05685, LMTR13_20500, LMTR13_28465, LMTR13_30600, LMTR13_31165; acetolactate synthase I/III small subunit: LMTR13_31155.
* (S)-2-Acetolactate => (R)-2,3-Dihydroxy-3-methylbutanoate. (R)-2,3-Dihydroxy-3-methylbutanoate + NADP+ <=> (S)-2-Acetolactate + NADPH + H+ (R04439, EC 1.1.1.86). Catalysed by ketol-acid reductoisomerase: LMTR13_31135.
* (R)-2,3-Dihydroxy-3-methylbutanoate => 3-Methyl-2-oxobutanoic acid. (R)-2,3-Dihydroxy-3-methylbutanoate <=> 3-Methyl-2-oxobutanoic acid + H2O (R04441, EC 4.2.1.9). Catalysed by dihydroxy-acid dehydratase: LMTR13_02275, LMTR13_19335, LMTR13_22990.
* 3-Ureidopropionate => beta-Alanine. 3-Ureidopropionate + H2O <=> beta-Alanine + CO2 + Ammonia (R00905, EC 3.5.1.6). Catalysed by beta-ureidopropionase / N-carbamoyl-L-amino-acid hydrolase: LMTR13_21160, LMTR13_28715.
* Pantetheine => Pantetheine 4'-phosphate. ATP + Pantetheine <=> ADP + Pantetheine 4'-phosphate (R02971, EC 2.7.1.33). Catalysed by type I pantothenate kinase: LMTR13_00095.
* N-((R)-Pantothenoyl)-L-cysteine => (R)-4'-Phosphopantothenoyl-L-cysteine. ATP + N-((R)-Pantothenoyl)-L-cysteine <=> ADP + (R)-4'-Phosphopantothenoyl-L-cysteine (R04391, EC 2.7.1.33). Catalysed by type I pantothenate kinase: LMTR13_00095.

## Modules complete in this genome
* Valine/isoleucine biosynthesis, pyruvate => valine / 2-oxobutanoate => isoleucine (M00019)
* Pantothenate biosynthesis, valine/L-aspartate => pantothenate (M00119)
* Coenzyme A biosynthesis, pantothenate => CoA (M00120)
